Organism: Pengzhenrongella sicca LRZ-2, genome GCF_017569225.1 (Actinomycetota); 4 of 8 orthologous groups of one pathway present.

- UbiE, Ubiquinone/menaquinone biosynthesis C-methylase UbiE/MenG (COG2226): J4E96_RS05225 (WP_227424720.1, 283 aa), J4E96_RS08005 (WP_227425229.1, 267 aa), J4E96_RS08350 (WP_227425289.1, 348 aa), J4E96_RS08720 (WP_227425362.1, 290 aa), J4E96_RS09495 (WP_227425496.1, 268 aa), J4E96_RS12535 (WP_227422435.1, 240 aa), J4E96_RS13660 (WP_227422646.1, 264 aa), J4E96_RS14290 (WP_227422755.1, 271 aa), J4E96_RS15195 (WP_227422911.1, 270 aa), J4E96_RS17940 (WP_227423392.1, 233 aa), J4E96_RS18495 (WP_227423495.1, 205 aa)
- BioF, 7-keto-8-aminopelargonate synthetase (COG0156; EC 2.3.1.47): J4E96_RS12850 (WP_227422494.1, 401 aa)
- BioA, Adenosylmethionine-8-amino-7-oxononanoate aminotransferase (COG0161; EC 2.6.1.62): J4E96_RS06280 (WP_227424915.1, 463 aa)
- BirA2, Biotin-protein ligase (COG0340; EC 6.3.4.15): J4E96_RS15810 (WP_227423022.1, 311 aa)
Not found in this genome: CypX (COG2124), BioW (COG1424), BioD (COG0132), BioB (COG0502)

Pathway or system: Biotin biosynthesis.
